# Seita.2G073100 targets

Organism: Setaria italica
Source: PlantRegMap
Method: promoter motif matches that lie in conserved elements or pass the FunTFBS conservation filter

Targets with a functional binding site (FunTFBS) (132):
Seita.1G016100 Seita.1G023700 Seita.1G058600 Seita.1G131600 Seita.1G169600 Seita.1G169700 Seita.1G182400 Seita.1G203200 Seita.1G246300 Seita.1G257400 Seita.1G329200 Seita.1G329300 Seita.1G343400 Seita.1G355700 Seita.1G356000 Seita.1G356100 Seita.1G361100 Seita.1G373700 Seita.1G374100 Seita.2G035300 Seita.2G172900 Seita.2G200600 Seita.2G201500 Seita.2G206300 Seita.2G256900
Seita.2G264200 Seita.2G307300 Seita.2G317300 Seita.2G350300 Seita.2G385100 Seita.2G385200 Seita.2G389700 Seita.2G395700 Seita.2G397800 Seita.2G428500 Seita.2G444900 Seita.2G445000 Seita.3G001700 Seita.3G006600 Seita.3G034600 Seita.3G129100 Seita.3G154800 Seita.3G155500 Seita.3G191500 Seita.3G206800 Seita.3G229100 Seita.3G251300 Seita.3G299900 Seita.3G306100 Seita.3G338600
Seita.3G342400 Seita.3G357900 Seita.3G386700 Seita.4G002100 Seita.4G023300 Seita.4G042700 Seita.4G045800 Seita.4G054800 Seita.4G059300 Seita.4G105700 Seita.4G161500 Seita.4G249700 Seita.4G267700 Seita.4G275200 Seita.5G010500 Seita.5G068100 Seita.5G096600 Seita.5G105500 Seita.5G202400 Seita.5G203000 Seita.5G223700 Seita.5G273000 Seita.5G273400 Seita.5G275300 Seita.5G294800
Seita.5G295200 Seita.5G310300 Seita.5G310400 Seita.5G355400 Seita.5G424100 Seita.5G424200 Seita.5G429100 Seita.5G443900 Seita.6G019500 Seita.6G045700 Seita.6G058500 Seita.6G065700 Seita.6G076900 Seita.6G160200 Seita.6G198500 Seita.6G256000 Seita.7G016800 Seita.7G016900 Seita.7G064700 Seita.7G104400 Seita.7G114100 Seita.7G134600 Seita.7G157700 Seita.7G166200 Seita.7G222200
Seita.7G228400 Seita.7G306900 Seita.7G319900 Seita.8G017400 Seita.8G164300 Seita.8G188600 Seita.8G216000 Seita.8G247100 Seita.9G013900 Seita.9G063100 Seita.9G091000 Seita.9G091200 Seita.9G091300 Seita.9G099800 Seita.9G113100 Seita.9G119200 Seita.9G131000 Seita.9G137000 Seita.9G144600 Seita.9G145800 Seita.9G200000 Seita.9G223100 Seita.9G228900 Seita.9G239600 Seita.9G310000
Seita.9G383200 Seita.9G392900 Seita.9G451500 Seita.9G490200 Seita.9G541600 Seita.9G557000 Seita.J025200

Targets with a motif in a conserved element (1486):
Seita.5G404400, Seita.9G283100, Seita.5G104600, Seita.1G369800, Seita.2G250500, Seita.5G349800, Seita.7G208400, Seita.9G433800, Seita.4G057100, Seita.8G140300, Seita.2G090800, Seita.2G048300, Seita.9G553400, Seita.8G066800, Seita.4G279000, Seita.3G023200, Seita.9G452500, Seita.5G065000, Seita.4G018800, Seita.4G220700, Seita.4G283500, Seita.2G301000, Seita.9G108600, Seita.1G343800, Seita.5G082300,
Seita.2G078900, Seita.5G248400, Seita.2G419000, Seita.2G409600, Seita.9G485200, Seita.9G399500, Seita.9G180600, Seita.9G110500, Seita.3G324500, Seita.4G242200, Seita.4G248900, Seita.2G110500, Seita.7G099800, Seita.9G531700, Seita.7G232500, Seita.2G356100, Seita.9G513100, Seita.8G226600, Seita.9G349200, Seita.2G395900, Seita.4G260200, Seita.5G442100, Seita.2G165700, Seita.2G291100, Seita.8G007000,
Seita.1G002100, Seita.2G325100, Seita.6G194600, Seita.5G045100, Seita.9G215000, Seita.5G195500, Seita.9G086400, Seita.3G226500, Seita.1G120700, Seita.5G276500, Seita.2G228800, Seita.9G501200, Seita.9G508700, Seita.1G118200, Seita.6G012900, Seita.6G081200, Seita.7G041000, Seita.1G137700, Seita.9G087700, Seita.7G067000, Seita.1G370900, Seita.8G163800, Seita.5G462100, Seita.6G013700, Seita.8G167700,
Seita.9G056000, Seita.1G152300, Seita.5G088100, Seita.1G088000, Seita.1G257200, Seita.9G554100, Seita.9G116500, Seita.5G349000, Seita.4G088200, Seita.5G314400, Seita.1G345400, Seita.3G348500, Seita.4G077400, Seita.9G557700, Seita.9G416600, Seita.4G282000, Seita.6G177000, Seita.6G068900, Seita.5G415400, Seita.3G392200, Seita.1G315600, Seita.3G166300, Seita.6G093300, Seita.9G450600, Seita.5G131400,
Seita.7G229000, Seita.9G116700, Seita.7G305900, Seita.3G387800, Seita.2G043200, Seita.1G284700, Seita.4G208100, Seita.9G101200, Seita.4G216600, Seita.2G193000, Seita.3G385300, Seita.1G378900, Seita.3G065100, Seita.3G105100, Seita.1G193700, Seita.4G245600, Seita.1G247100, Seita.5G333700, Seita.5G112600, Seita.9G438200, Seita.7G101400, Seita.5G124800, Seita.1G087900, Seita.1G167500, Seita.4G066600,
Seita.2G284800, Seita.5G320600, Seita.4G115900, Seita.5G342000, Seita.3G003500, Seita.6G062700, Seita.3G385800, Seita.1G280300, Seita.7G329400, Seita.5G061000, Seita.3G146300, Seita.5G316600, Seita.7G264200, Seita.5G348100, Seita.6G087800, Seita.1G257300, Seita.1G137900, Seita.2G366700, Seita.3G034500, Seita.2G203000, Seita.3G210100, Seita.J003800, Seita.3G178600, Seita.6G171200, Seita.9G081100,
Seita.7G279900, Seita.8G144600, Seita.3G206500, Seita.9G007400, Seita.1G211400, Seita.3G169800, Seita.6G100300, Seita.3G238500, Seita.9G009200, Seita.6G059900, Seita.7G132500, Seita.4G188500, Seita.2G409900, Seita.2G060500, Seita.1G330500, Seita.9G225500, Seita.3G194700, Seita.2G133500, Seita.3G000800, Seita.7G197500, Seita.9G185300, Seita.5G116600, Seita.3G317200, Seita.6G063200, Seita.6G237500,
Seita.7G105100, Seita.6G068800, Seita.7G089300, Seita.9G563600, Seita.5G226300, Seita.7G005400, Seita.5G435300, Seita.9G456700, Seita.3G036500, Seita.3G276500, Seita.9G076500, Seita.6G076000, Seita.9G058400, Seita.6G243300, Seita.1G331900, Seita.7G075200, Seita.1G201100, Seita.1G019900, Seita.4G106400, Seita.9G410200, Seita.9G500500, Seita.5G395100, Seita.4G013500, Seita.2G274000, Seita.1G016000,
Seita.8G124500, Seita.9G040800, Seita.3G279500, Seita.1G137800, Seita.5G003200, Seita.7G101900, Seita.8G114100, Seita.2G331200, Seita.5G280900, Seita.9G036600, Seita.2G169400, Seita.5G224400, Seita.2G319000, Seita.2G361400, Seita.1G112500, Seita.9G091900, Seita.9G052100, Seita.5G464400, Seita.4G073800, Seita.7G206200, Seita.8G034300, Seita.7G143500, Seita.3G078400, Seita.2G361500, Seita.3G330200,
Seita.9G501400, Seita.2G331300, Seita.3G332800, Seita.4G202000, Seita.6G180800, Seita.3G014800, Seita.5G198800, Seita.1G332200, Seita.9G515000, Seita.9G526300, Seita.6G050100, Seita.3G030700, Seita.2G094400, Seita.4G027700, Seita.6G080400, Seita.3G170000, Seita.4G209500, Seita.4G074500, Seita.6G150900, Seita.2G056100, Seita.2G435700, Seita.7G254400, Seita.9G438300, Seita.5G131300, Seita.2G024000,
Seita.9G395400, Seita.2G051000, Seita.8G163900, Seita.9G050700, Seita.7G196500, Seita.7G264700, Seita.3G330100, Seita.1G031800, Seita.9G159800, Seita.7G205100, Seita.5G141500, Seita.5G233100, Seita.9G074400, Seita.9G090100, Seita.2G139100, Seita.9G559800, Seita.8G163400, Seita.2G339000, Seita.4G070900, Seita.1G095100, Seita.8G144300, Seita.3G370700, Seita.3G231500, Seita.2G024400, Seita.9G501600,
Seita.2G346500, Seita.8G163600, Seita.7G172600, Seita.3G143200, Seita.7G159300, Seita.1G098000, Seita.7G238700, Seita.5G280700, Seita.1G005200, Seita.9G095700, Seita.8G143100, Seita.2G090500, Seita.6G248600, Seita.3G232200, Seita.3G114400, Seita.3G236700, Seita.8G025600, Seita.3G027700, Seita.9G454600, Seita.9G349600, Seita.2G087700, Seita.4G224700, Seita.7G146100, Seita.5G042900, Seita.9G176300,
Seita.9G521400, Seita.3G066500, Seita.5G138200, Seita.9G375800, Seita.7G084900, Seita.4G147300, Seita.9G015800, Seita.2G333600, Seita.5G204300, Seita.4G079200, Seita.3G334500, Seita.9G540600, Seita.2G418400, Seita.2G307700, Seita.9G460500, Seita.9G147700, Seita.6G238200, Seita.6G050300, Seita.5G182900, Seita.7G259900, Seita.2G128900, Seita.7G289100, Seita.1G140000, Seita.3G018400, Seita.2G218400,
Seita.2G417700, Seita.4G095000, Seita.6G128200, Seita.1G202900, Seita.5G284000, Seita.5G356500, Seita.8G031200, Seita.5G461800, Seita.7G064800, Seita.6G111100, Seita.2G250400, Seita.1G305100, Seita.9G358800, Seita.3G111600, Seita.5G263600, Seita.9G305300, Seita.9G171000, Seita.9G424000, Seita.2G409000, Seita.4G261100, Seita.8G121000, Seita.7G262400, Seita.3G000200, Seita.3G167400, Seita.3G027600,
Seita.1G334900, Seita.4G250700, Seita.3G089800, Seita.4G260300, Seita.3G102900, Seita.2G011900, Seita.9G350400, Seita.2G055300, Seita.4G040800, Seita.6G059800, Seita.5G341800, Seita.3G154200, Seita.7G168600, Seita.2G376700, Seita.1G033000, Seita.3G389400, Seita.3G354800, Seita.9G006200, Seita.7G253600, Seita.4G186800, Seita.9G190200, Seita.3G384700, Seita.4G058000, Seita.9G001600, Seita.2G079400,
Seita.1G090200, Seita.9G240500, Seita.2G413200, Seita.6G225600, Seita.2G393900, Seita.5G467200, Seita.9G329100, Seita.4G095200, Seita.1G071600, Seita.5G345900, Seita.2G242700, Seita.3G252300, Seita.9G421200, Seita.6G156700, Seita.7G085400, Seita.1G081200, Seita.2G341400, Seita.2G307600, Seita.1G355000, Seita.7G082900, Seita.3G168900, Seita.5G129300, Seita.5G457400, Seita.2G244100, Seita.5G316500,
Seita.5G301000, Seita.6G162600, Seita.1G333500, Seita.4G036400, Seita.4G031200, Seita.2G421400, Seita.9G468800, Seita.4G085400, Seita.1G373500, Seita.2G303500, Seita.6G218600, Seita.3G154300, Seita.1G099200, Seita.1G121500, Seita.8G054400, Seita.7G087100, Seita.6G157400, Seita.8G193200, Seita.4G019100, Seita.2G271800, Seita.9G253700, Seita.2G247200, Seita.3G195400, Seita.7G188100, Seita.9G355900,
Seita.7G078800, Seita.3G393100, Seita.5G222800, Seita.5G122400, Seita.4G042900, Seita.5G116000, Seita.2G318800, Seita.3G165300, Seita.2G253300, Seita.9G455600, Seita.9G575900, Seita.9G445300, Seita.9G046200, Seita.2G111300, Seita.6G006900, Seita.2G004100, Seita.9G515400, Seita.9G543800, Seita.9G078400, Seita.1G090100, Seita.2G278000, Seita.2G160100, Seita.3G159300, Seita.2G194000, Seita.9G565200,
Seita.5G114900, Seita.7G272900, Seita.4G173000, Seita.9G028100, Seita.5G314200, Seita.2G249100, Seita.6G187800, Seita.9G340000, Seita.3G207200, Seita.5G197900, Seita.9G191100, Seita.6G176200, Seita.3G104600, Seita.2G192000, Seita.7G035900, Seita.9G414800, Seita.7G267100, Seita.1G044100, Seita.9G441500, Seita.5G438700, Seita.9G549200, Seita.6G085100, Seita.1G234900, Seita.9G482700, Seita.2G286200,
Seita.2G429500, Seita.9G546200, Seita.3G409200, Seita.2G413800, Seita.4G252900, Seita.8G009700, Seita.7G063800, Seita.6G187200, Seita.5G135500, Seita.3G006700, Seita.1G015700, Seita.7G077400, Seita.4G110300, Seita.3G295200, Seita.3G039200, Seita.1G369400, Seita.5G427300, Seita.6G224900, Seita.6G207300, Seita.3G064400, Seita.5G071300, Seita.4G123800, Seita.5G022400, Seita.7G059000, Seita.5G332800,
Seita.5G017100, Seita.1G197600, Seita.2G039400, Seita.6G155200, Seita.5G042800, Seita.9G337700, Seita.5G028100, Seita.5G405700, Seita.1G289200, Seita.9G079400, Seita.2G202000, Seita.3G349700, Seita.5G323000, Seita.3G153800, Seita.5G330700, Seita.7G117400, Seita.3G095000, Seita.5G048300, Seita.8G049500, Seita.2G043000, Seita.4G212200, Seita.5G043000, Seita.4G104400, Seita.9G285300, Seita.2G349700,
Seita.2G319900, Seita.4G160900, Seita.2G002800, Seita.5G388800, Seita.1G302600, Seita.3G074200, Seita.3G122300, Seita.9G491400, Seita.1G009000, Seita.6G234900, Seita.9G305100, Seita.9G058700, Seita.3G302600, Seita.7G153200, Seita.6G223200, Seita.2G405700, Seita.8G196600, Seita.5G176600, Seita.3G312400, Seita.1G196400, Seita.9G406000, Seita.9G435300, Seita.5G036900, Seita.7G123800, Seita.3G137300,
Seita.1G293700, Seita.5G320500, Seita.9G488800, Seita.9G147000, Seita.1G331800, Seita.5G058400, Seita.6G184900, Seita.3G036600, Seita.3G335100, Seita.5G106200, Seita.5G465400, Seita.5G381700, Seita.7G071400, Seita.3G187700, Seita.5G120200, Seita.3G016300, Seita.9G168700, Seita.3G330000, Seita.1G266400, Seita.1G311400, Seita.2G242500, Seita.3G046500, Seita.7G087200, Seita.9G449900, Seita.1G197300,
Seita.9G558200, Seita.5G123300, Seita.7G225300, Seita.2G134300, Seita.7G112500, Seita.9G397400, Seita.3G197400, Seita.4G060900, Seita.2G229600, Seita.4G068600, Seita.4G033800, Seita.9G384100, Seita.1G195200, Seita.5G229200, Seita.2G293000, Seita.3G286400, Seita.9G546300, Seita.3G062600, Seita.4G108500, Seita.9G124100, Seita.6G178200, Seita.6G221300, Seita.3G079700, Seita.9G213800, Seita.9G203600,
Seita.5G348300, Seita.2G141600, Seita.5G093300, Seita.3G183100, Seita.3G145400, Seita.1G214000, Seita.5G166500, Seita.7G056400, Seita.6G101800, Seita.9G387000, Seita.9G154200, Seita.9G090800, Seita.7G155600, Seita.4G202300, Seita.5G028600, Seita.1G353300, Seita.8G016600, Seita.3G143300, Seita.1G152800, Seita.7G178200, Seita.3G068100, Seita.7G261700, Seita.6G173400, Seita.9G009600, Seita.1G343700,
Seita.4G161200, Seita.2G249700, Seita.2G204000, Seita.2G124300, Seita.5G367900, Seita.5G336100, Seita.2G363500, Seita.9G014300, Seita.1G223500, Seita.2G223600, Seita.1G314200, Seita.1G208300, Seita.8G027600, Seita.5G123500, Seita.3G259600, Seita.9G254500, Seita.4G187200, Seita.6G218500, Seita.6G160000, Seita.9G137600, Seita.3G062300, Seita.3G015700, Seita.3G103000, Seita.4G261400, Seita.1G369900,
Seita.9G566300, Seita.2G352800, Seita.2G354600, Seita.5G087500, Seita.2G425300, Seita.9G489600, Seita.5G464900, Seita.6G025100, Seita.5G074600, Seita.5G400100, Seita.7G180400, Seita.9G102400, Seita.1G353600, Seita.7G213200, Seita.3G373100, Seita.4G269100, Seita.9G549600, Seita.6G138300, Seita.9G023400, Seita.3G168400, Seita.7G279800, Seita.9G485000, Seita.5G422900, Seita.3G153000, Seita.4G252600,
Seita.7G283200, Seita.9G174300, Seita.7G048100, Seita.2G430200, Seita.1G295900, Seita.9G575300, Seita.9G040100, Seita.3G044800, Seita.5G350800, Seita.3G211900, Seita.9G180700, Seita.4G055800, Seita.9G569200, Seita.3G350900, Seita.4G018700, Seita.9G155800, Seita.3G142500, Seita.2G249300, Seita.6G253600, Seita.4G039200, Seita.5G037300, Seita.7G019400, Seita.1G184100, Seita.7G296800, Seita.7G249000,
Seita.5G052000, Seita.9G065100, Seita.9G153800, Seita.7G216300, Seita.2G434900, Seita.3G124700, Seita.5G041000, Seita.9G062400, Seita.7G237000, Seita.5G215600, Seita.9G214900, Seita.2G322000, Seita.5G192100, Seita.1G065300, Seita.5G139400, Seita.4G204200, Seita.3G111100, Seita.9G207400, Seita.9G082000, Seita.2G286800, Seita.6G046300, Seita.7G047900, Seita.3G049800, Seita.3G173200, Seita.1G356900,
Seita.1G345200, Seita.5G376900, Seita.1G298400, Seita.7G219600, Seita.5G114200, Seita.9G540700, Seita.5G459300, Seita.2G279600, Seita.2G207700, Seita.9G508300, Seita.2G145500, Seita.2G350900, Seita.3G044900, Seita.3G258900, Seita.1G236100, Seita.5G258200, Seita.2G043500, Seita.5G114600, Seita.5G261100, Seita.9G023600, Seita.2G387500, Seita.5G059700, Seita.7G213300, Seita.9G473900, Seita.3G081100,
Seita.7G111500, Seita.9G130800, Seita.6G187500, Seita.2G433500, Seita.2G262500, Seita.6G156600, Seita.5G286900, Seita.9G065200, Seita.1G367400, Seita.9G213900, Seita.9G006600, Seita.9G221400, Seita.1G277700, Seita.6G002400, Seita.1G054100, Seita.5G416800, Seita.5G456900, Seita.3G141400, Seita.7G078500, Seita.2G056700, Seita.9G108900, Seita.1G370800, Seita.1G116800, Seita.5G047100, Seita.9G559200,
Seita.7G140200, Seita.9G082800, Seita.8G001000, Seita.2G326100, Seita.7G190200, Seita.4G257200, Seita.3G173600, Seita.9G425600, Seita.9G110400, Seita.7G180300, Seita.9G497100, Seita.8G024900, Seita.9G084400, Seita.3G090000, Seita.7G234000, Seita.6G231300, Seita.2G108000, Seita.6G062800, Seita.1G057400, Seita.4G283400, Seita.1G001500, Seita.3G243000, Seita.9G039100, Seita.2G181700, Seita.3G039100,
Seita.3G172700, Seita.9G166300, Seita.7G063200, Seita.1G055200, Seita.5G422400, Seita.2G343100, Seita.3G280000, Seita.9G049500, Seita.3G036400, Seita.3G053700, Seita.9G337600, Seita.1G082700, Seita.9G040900, Seita.3G161700, Seita.7G113000, Seita.9G025000, Seita.9G134000, Seita.9G578500, Seita.9G233500, Seita.7G113400, Seita.5G431400, Seita.7G297600, Seita.9G017700, Seita.9G425500, Seita.3G011500,
Seita.3G140900, Seita.3G134400, Seita.9G003700, Seita.2G253400, Seita.4G043000, Seita.2G243300, Seita.8G012300, Seita.8G180900, Seita.9G172900, Seita.8G022000, Seita.1G302700, Seita.2G307500, Seita.7G101300, Seita.6G092600, Seita.1G358000, Seita.6G231500, Seita.5G229100, Seita.6G113200, Seita.6G081100, Seita.9G100200, Seita.2G218300, Seita.3G349800, Seita.1G368200, Seita.2G314500, Seita.4G239100,
Seita.3G246100, Seita.9G572300, Seita.3G108400, Seita.3G181800, Seita.9G237800, Seita.2G336600, Seita.2G334200, Seita.9G435400, Seita.7G272200, Seita.5G313700, Seita.4G092000, Seita.7G215600, Seita.5G344900, Seita.5G049600, Seita.9G464400, Seita.9G460400, Seita.6G222100, Seita.2G076600, Seita.2G043900, Seita.4G058100, Seita.4G274200, Seita.9G156600, Seita.2G328700, Seita.5G414500, Seita.8G104600,
Seita.1G189500, Seita.1G344300, Seita.3G163800, Seita.3G063700, Seita.7G269200, Seita.6G070900, Seita.2G382700, Seita.2G382300, Seita.5G093200, Seita.4G105400, Seita.1G265100, Seita.9G307000, Seita.3G210900, Seita.4G023100, Seita.6G054800, Seita.6G029900, Seita.2G435500, Seita.9G314500, Seita.3G317300, Seita.5G354600, Seita.1G020300, Seita.6G084300, Seita.9G499500, Seita.1G015800, Seita.7G260500,
Seita.5G371300, Seita.7G267200, Seita.9G130700, Seita.9G507800, Seita.5G321000, Seita.2G176300, Seita.6G138500, Seita.2G207600, Seita.7G184300, Seita.2G233700, Seita.5G058600, Seita.5G358700, Seita.9G264300, Seita.9G329200, Seita.4G212500, Seita.7G071200, Seita.4G031000, Seita.5G457500, Seita.9G137400, Seita.6G100400, Seita.3G187400, Seita.4G280700, Seita.4G067700, Seita.2G189300, Seita.9G007300,
Seita.4G051000, Seita.1G350000, Seita.7G289000, Seita.4G261900, Seita.6G042300, Seita.9G543500, Seita.2G320900, Seita.2G195400, Seita.3G278900, Seita.5G320200, Seita.9G183600, Seita.6G075100, Seita.9G227500, Seita.8G031100, Seita.7G213400, Seita.3G164300, Seita.3G155200, Seita.3G150300, Seita.9G442600, Seita.7G077200, Seita.1G328100, Seita.2G394200, Seita.3G348400, Seita.2G393100, Seita.4G210400,
Seita.6G083700, Seita.8G105200, Seita.3G056700, Seita.5G282900, Seita.5G427100, Seita.6G002500, Seita.5G459000, Seita.5G146300, Seita.7G057600, Seita.4G057900, Seita.9G413600, Seita.3G085200, Seita.2G382600, Seita.9G119900, Seita.7G299900, Seita.7G048200, Seita.1G378800, Seita.1G297500, Seita.9G114000, Seita.9G052200, Seita.3G239100, Seita.4G237800, Seita.1G177000, Seita.1G335700, Seita.3G003700,
Seita.5G351400, Seita.6G111600, Seita.9G034600, Seita.3G343300, Seita.2G139200, Seita.2G095100, Seita.4G224400, Seita.2G019200, Seita.1G221500, Seita.9G192500, Seita.3G249000, Seita.6G180600, Seita.4G210700, Seita.4G238200, Seita.9G009100, Seita.9G169500, Seita.2G223500, Seita.4G261800, Seita.6G021600, Seita.9G414600, Seita.8G016800, Seita.3G370300, Seita.2G382200, Seita.8G011400, Seita.9G407200,
Seita.2G167400, Seita.1G304100, Seita.3G106000, Seita.2G203600, Seita.3G350100, Seita.7G305800, Seita.5G073400, Seita.3G354500, Seita.1G002200, Seita.5G401600, Seita.6G221100, Seita.6G128500, Seita.5G061900, Seita.1G181500, Seita.2G185500, Seita.1G245400, Seita.3G334900, Seita.9G100900, Seita.7G303800, Seita.1G218400, Seita.9G478400, Seita.9G213500, Seita.2G235600, Seita.6G082100, Seita.5G341600,
Seita.9G412800, Seita.9G231300, Seita.5G209000, Seita.8G231400, Seita.5G268300, Seita.3G135200, Seita.9G350300, Seita.8G016200, Seita.5G423600, Seita.2G373100, Seita.2G188800, Seita.5G130000, Seita.9G136800, Seita.3G362700, Seita.7G206700, Seita.9G490000, Seita.4G290500, Seita.7G223400, Seita.8G137800, Seita.8G009900, Seita.9G121600, Seita.3G133800, Seita.7G014200, Seita.5G195300, Seita.9G384000,
Seita.6G062600, Seita.2G416400, Seita.8G048600, Seita.1G011800, Seita.9G200400, Seita.1G126500, Seita.3G346300, Seita.9G152900, Seita.4G026100, Seita.9G562900, Seita.3G328400, Seita.5G350700, Seita.6G237400, Seita.1G377300, Seita.6G166700, Seita.6G145200, Seita.2G322600, Seita.4G190400, Seita.1G173800, Seita.9G099500, Seita.9G575800, Seita.4G018100, Seita.1G002400, Seita.3G160500, Seita.3G327700,
Seita.9G337000, Seita.3G253700, Seita.5G200100, Seita.4G224500, Seita.9G409700, Seita.2G254400, Seita.9G153700, Seita.6G231600, Seita.4G138500, Seita.3G229200, Seita.9G024800, Seita.5G124900, Seita.7G099300, Seita.7G313400, Seita.3G344800, Seita.9G403000, Seita.1G377400, Seita.4G071000, Seita.9G414500, Seita.2G330900, Seita.5G065600, Seita.1G363000, Seita.3G353100, Seita.9G192700, Seita.7G187400,
Seita.3G059200, Seita.1G294300, Seita.1G237500, Seita.5G033900, Seita.1G080800, Seita.5G264500, Seita.9G568100, Seita.3G331200, Seita.1G377500, Seita.1G027000, Seita.4G070400, Seita.1G165600, Seita.9G411300, Seita.2G159600, Seita.3G375300, Seita.4G019200, Seita.2G196300, Seita.5G305100, Seita.5G358800, Seita.6G004300, Seita.5G396600, Seita.3G074500, Seita.7G328500, Seita.3G267000, Seita.1G285100,
Seita.6G209400, Seita.5G275800, Seita.6G058700, Seita.6G223100, Seita.5G009500, Seita.5G055200, Seita.8G250000, Seita.2G237200, Seita.5G011900, Seita.1G297400, Seita.7G142500, Seita.5G465200, Seita.3G322500, Seita.3G115000, Seita.6G143300, Seita.3G304700, Seita.2G421300, Seita.9G100100, Seita.3G024400, Seita.3G013200, Seita.7G098100, Seita.9G467000, Seita.1G248500, Seita.6G027400, Seita.4G192500,
Seita.5G327700, Seita.9G328800, Seita.2G236900, Seita.3G184600, Seita.3G333700, Seita.9G396600, Seita.6G001700, Seita.7G262100, Seita.9G229600, Seita.9G107500, Seita.3G387700, Seita.9G049900, Seita.4G210300, Seita.8G000600, Seita.3G171900, Seita.1G046200, Seita.9G053600, Seita.4G275300, Seita.2G249400, Seita.9G214600, Seita.7G246600, Seita.1G342800, Seita.2G285900, Seita.6G224200, Seita.2G405600,
Seita.9G501700, Seita.7G324100, Seita.1G091800, Seita.3G197300, Seita.1G283400, Seita.2G203500, Seita.9G543900, Seita.2G224700, Seita.3G036800, Seita.4G216500, Seita.9G195800, Seita.8G082900, Seita.4G108100, Seita.1G307800, Seita.7G326400, Seita.2G078500, Seita.4G291600, Seita.3G167000, Seita.5G024000, Seita.2G233800, Seita.7G148900, Seita.8G124400, Seita.3G025100, Seita.7G220200, Seita.3G282000,
Seita.1G236900, Seita.2G015700, Seita.1G183900, Seita.6G042200, Seita.2G369800, Seita.2G417900, Seita.1G364300, Seita.7G123900, Seita.7G314700, Seita.9G147100, Seita.7G041700, Seita.7G333200, Seita.5G388700, Seita.7G072600, Seita.2G291200, Seita.2G272700, Seita.2G390800, Seita.1G105500, Seita.7G231100, Seita.2G281500, Seita.9G410100, Seita.1G057800, Seita.5G279400, Seita.9G047500, Seita.7G128200,
Seita.6G204500, Seita.7G234700, Seita.1G307600, Seita.5G152200, Seita.9G247000, Seita.8G040200, Seita.5G141400, Seita.9G411400, Seita.7G129400, Seita.1G104600, Seita.2G189400, Seita.2G214200, Seita.7G099900, Seita.1G364200, Seita.3G160600, Seita.9G574900, Seita.3G386500, Seita.3G352700, Seita.3G163900, Seita.5G347700, Seita.2G035800, Seita.7G203100, Seita.3G044600, Seita.3G304500, Seita.7G297500,
Seita.5G162900, Seita.6G027700, Seita.5G375300, Seita.2G014400, Seita.5G165500, Seita.9G260600, Seita.7G157100, Seita.2G394700, Seita.5G039000, Seita.2G103600, Seita.6G047500, Seita.3G385900, Seita.4G252800, Seita.4G276200, Seita.3G225700, Seita.8G005800, Seita.7G132000, Seita.9G072500, Seita.6G062500, Seita.4G211100, Seita.2G001700, Seita.6G013600, Seita.9G101600, Seita.4G202400, Seita.2G284300,
Seita.7G067200, Seita.5G255700, Seita.1G035100, Seita.1G332500, Seita.3G029900, Seita.1G222700, Seita.2G195300, Seita.3G108100, Seita.4G026200, Seita.8G252700, Seita.9G472800, Seita.7G084200, Seita.8G146900, Seita.4G189600, Seita.1G367500, Seita.1G346400, Seita.9G097700, Seita.2G413900, Seita.3G004300, Seita.5G129200, Seita.2G303600, Seita.7G313200, Seita.6G088800, Seita.4G060200, Seita.3G210800,
Seita.5G063900, Seita.6G111000, Seita.9G437200, Seita.5G425600, Seita.6G250100, Seita.2G380800, Seita.2G212300, Seita.7G313300, Seita.9G488500, Seita.3G270100, Seita.5G306300, Seita.2G014600, Seita.3G235800, Seita.6G007000, Seita.7G074600, Seita.9G119400, Seita.5G383900, Seita.7G026800, Seita.9G382100, Seita.5G052800, Seita.9G126300, Seita.7G284600, Seita.9G413000, Seita.5G460300, Seita.5G065500,
Seita.7G176700, Seita.9G509600, Seita.9G207000, Seita.3G168500, Seita.9G328300, Seita.7G318800, Seita.6G069400, Seita.2G294100, Seita.6G204200, Seita.2G322900, Seita.7G205000, Seita.4G142300, Seita.8G065900, Seita.5G374500, Seita.4G090300, Seita.5G037400, Seita.5G232300, Seita.7G052300, Seita.5G464600, Seita.7G207500, Seita.3G263000, Seita.4G207200, Seita.9G006100, Seita.2G036800, Seita.6G092700,
Seita.9G072600, Seita.1G177900, Seita.7G255300, Seita.8G007700, Seita.1G198000, Seita.4G032800, Seita.4G121000, Seita.8G040600, Seita.9G012100, Seita.1G086800, Seita.2G226600, Seita.3G076000, Seita.5G075900, Seita.3G357400, Seita.1G351900, Seita.3G056800, Seita.9G560800, Seita.2G339100, Seita.2G185300, Seita.9G155300, Seita.5G361000, Seita.1G238900, Seita.9G540400, Seita.4G241800, Seita.6G239000,
Seita.9G507000, Seita.5G222100, Seita.4G053800, Seita.1G287200, Seita.7G004400, Seita.9G437300, Seita.4G040700, Seita.2G142400, Seita.5G357700, Seita.3G357800, Seita.9G569100, Seita.3G042400, Seita.8G103200, Seita.3G386400, Seita.5G467400, Seita.2G040700, Seita.9G046600, Seita.3G404500, Seita.2G427100, Seita.7G036600, Seita.9G048500, Seita.5G243700, Seita.3G343200, Seita.7G329600, Seita.5G466600,
Seita.2G304500, Seita.5G229700, Seita.4G040200, Seita.4G003400, Seita.5G030400, Seita.7G136000, Seita.3G276700, Seita.4G199400, Seita.2G378600, Seita.5G003300, Seita.7G160800, Seita.7G131900, Seita.3G319000, Seita.1G039600, Seita.2G007300, Seita.7G234200, Seita.4G057800, Seita.3G004200, Seita.6G089400, Seita.1G092300, Seita.1G015400, Seita.1G359300, Seita.3G049600, Seita.5G172800, Seita.2G332400,
Seita.9G220300, Seita.9G371600, Seita.9G095800, Seita.6G097200, Seita.3G401100, Seita.3G121900, Seita.4G188400, Seita.2G414200, Seita.6G037000, Seita.7G185100, Seita.9G575000, Seita.5G290300, Seita.7G228300, Seita.9G314400, Seita.5G356000, Seita.3G276400, Seita.7G283300, Seita.7G270700, Seita.3G086700, Seita.9G203000, Seita.2G027900, Seita.8G081000, Seita.5G337100, Seita.5G358300, Seita.5G269200,
Seita.5G304200, Seita.7G150800, Seita.8G021600, Seita.5G176400, Seita.4G066800, Seita.2G271700, Seita.5G104700, Seita.1G277800, Seita.4G095100, Seita.2G226500, Seita.3G274500, Seita.8G158500, Seita.2G044600, Seita.1G081300, Seita.5G214200, Seita.6G220000, Seita.2G059900, Seita.5G303000, Seita.7G309700, Seita.5G093100, Seita.4G231400, Seita.5G400600, Seita.2G191500, Seita.9G490800, Seita.4G096700,
Seita.3G062500, Seita.4G066700, Seita.9G393600, Seita.2G314400, Seita.5G069900, Seita.3G103100, Seita.9G058300, Seita.9G446600, Seita.6G193300, Seita.3G105400, Seita.2G001300
